Carnitine biosynthesis in Spathaspora passalidarum NRRL Y-27907

Class: Amine and polyamine biosynthesis. Proteins placed by automatic annotation (unreviewed entries).

Member: trimethyllysine dioxygenase (EC 1.14.11.8). Genes: SPAPADRAFT_138818 (G3APT7)
  N(6),N(6),N(6)-trimethyl-L-lysine + 2-oxoglutarate + O2 = (3S)-3-hydroxy-N(6),N(6),N(6)-trimethyl-L-lysine + succinate + CO2 [RHEA:14181]
